Chromatin organisation > post-translational histone modification > histone acetylation > NuA4 histone acetyltransferase complex > Piccolo module > methylation reader component ING1
Populus trichocarpa, MapMan bin assignment (PLAZA 5.0)

Identifier: 12.3.1.1.1.4
Parent bin: Chromatin organisation > post-translational histone modification > histone acetylation > NuA4 histone acetyltransferase complex > Piccolo module

Genes assigned to this bin (3):
- LOC7481237 (PHD finger protein ING1)
- LOC7482354 (PHD finger protein ING2)
- LOC7491033 (PHD finger protein ING2)
